EMBL GEMs Microbispora rosea ATCC 12950: TCA cycle
Organism: Microbispora rosea ATCC 12950
4 reactions and 5 genes.
The model file names no subsystems; reactions are grouped by the subsystem or pathway that their identifiers have in BiGG, VMH, KEGG or MetaCyc, so a group may be only a fragment of its pathway.

1. 2-oxoglutarate synthase (rev), EC 1.2.7.3
   2-Oxoglutarate + CoA + H+ + Oxidized ferredoxin → CO2 + Succinyl-CoA + Reduced ferredoxin  (cytosol)

2. Pyruvate carboxylase, EC 6.4.1.1
   ATP + Bicarbonate + Pyruvate → ADP + H+ + Oxaloacetate + Phosphate  (cytosol)
   Genes: dut [WP_030505484_1]

3. Pyruvate dehydrogenase (dihydrolipoamide dehydrogenase) reversible, EC 1.8.1.4
   NAD+ + Dihydrolipoamide → H+ + NADH + Lipoamide  (cytosol)
   Genes: WP_030508778.1 or WP_076431737.1 or (WP_076433126.1 and WP_083744898.1)

4. Oxoglutarate dehydrogenase (lipoamide), EC 1.2.4.2
   2-Oxoglutarate + H+ + Lipoamide ⇌ CO2 + S Succinyldihydrolipoamide  (cytosol)

Genes: dut, WP_030508778.1, WP_076431737.1, WP_076433126.1, WP_083744898.1